A KEGG organism pathway
Organism: Brucella melitensis bv. 1 16M (Prokaryotes > Bacteria > Alphaproteobacteria > Brucella)
The steps and any description are KEGG's general ones. This genome's genes are matched to them by orthology.

Reaction sequence 1:
1) Propanoyl-CoA => (S)-Methylmalonyl-CoA. ATP + Propanoyl-CoA + HCO3- <=> ADP + Orthophosphate + (S)-Methylmalonyl-CoA (R01859, EC 6.4.1.3). Catalysed by propionyl-CoA carboxylase alpha subunit: pccA (DK63_623); propionyl-CoA carboxylase beta subunit: pccB (DK63_622).
2) (S)-Methylmalonyl-CoA <=> (R)-Methylmalonyl-CoA. (R)-Methylmalonyl-CoA <=> (S)-Methylmalonyl-CoA (R02765, EC 5.1.99.1). Catalysed by methylmalonyl-CoA/ethylmalonyl-CoA epimerase: mce (DK63_271).
3) (R)-Methylmalonyl-CoA <=> Succinyl-CoA (R00833, EC 5.4.99.2). Catalysed by methylmalonyl-CoA mutase: DK63_624.

Further reactions:
- Propanoyl-CoA <=> Propenoyl-CoA. Electron-transferring flavoprotein + Propanoyl-CoA <=> Reduced electron-transferring flavoprotein + Propenoyl-CoA (R04432, EC 1.3.8.1). Catalysed by butyryl-CoA dehydrogenase: DK63_2428.
- Propenoyl-CoA <=> 3-Hydroxypropionyl-CoA. 3-Hydroxypropionyl-CoA <=> Propenoyl-CoA + H2O (R03045, EC 4.2.1.17). Catalysed by enoyl-CoA hydratase: DK63_1546, DK63_3046, DK63_2235; 3-hydroxyacyl-CoA dehydrogenase / enoyl-CoA hydratase / 3-hydroxybutyryl-CoA epimerase: DK63_2746.
- 3-Oxopropanoate => Acetyl-CoA. 3-Oxopropanoate + CoA + NAD+ <=> Acetyl-CoA + CO2 + NADH + H+ (R00705, EC 1.2.1.18, 1.2.1.27). Catalysed by malonate-semialdehyde dehydrogenase (acetylating) / methylmalonate-semialdehyde dehydrogenase: mmsA (DK63_1211).
- 3-Oxopropanoate => Acetyl-CoA. 3-Oxopropanoate + CoA + NADP+ <=> Acetyl-CoA + CO2 + NADPH + H+ (R00706, EC 1.2.1.18). Catalysed by malonate-semialdehyde dehydrogenase (acetylating) / methylmalonate-semialdehyde dehydrogenase: mmsA.
- Propanoyl-CoA <=> Propionyladenylate. Propionyladenylate + CoA <=> AMP + Propanoyl-CoA (R00926, EC 6.2.1.1, 6.2.1.17). Catalysed by acetyl-CoA synthetase: DK63_2432, acs (DK63_1193); propionyl-CoA synthetase: DK63_1126.
- Propionyladenylate <=> Propanoate. ATP + Propanoate <=> Diphosphate + Propionyladenylate (R01354, EC 6.2.1.1, 6.2.1.17). Catalysed by acetyl-CoA synthetase: DK63_2432, acs; propionyl-CoA synthetase: DK63_1126.
- Thiamin diphosphate + 2-Oxobutanoate => 2-(alpha-Hydroxypropyl)thiamine diphosphate. 2-Oxobutanoate + Thiamin diphosphate <=> 2-(alpha-Hydroxypropyl)thiamine diphosphate + CO2 (R10996, EC 1.2.4.4). Catalysed by 2-oxoisovalerate dehydrogenase E1 component subunit alpha: bkdA1 (DK63_2497); 2-oxoisovalerate dehydrogenase E1 component subunit beta: bkdA2 (DK63_2498); 2-oxoisovalerate dehydrogenase E1 component: DK63_3185, DK63_3048.
- 2-(alpha-Hydroxypropyl)thiamine diphosphate + Enzyme N6-(lipoyl)lysine <=> Enzyme N6-(S-propyldihydrolipoyl)lysine + Thiamin diphosphate (R10997, EC 1.2.4.4). Catalysed by 2-oxoisovalerate dehydrogenase E1 component subunit alpha: bkdA1; 2-oxoisovalerate dehydrogenase E1 component subunit beta: bkdA2; 2-oxoisovalerate dehydrogenase E1 component: DK63_3185, DK63_3048.
- Enzyme N6-(S-propyldihydrolipoyl)lysine => Enzyme N6-(dihydrolipoyl)lysine + Propanoyl-CoA. Propanoyl-CoA + Enzyme N6-(dihydrolipoyl)lysine <=> CoA + Enzyme N6-(S-propyldihydrolipoyl)lysine (R10998, EC 2.3.1.168). Catalysed by 2-oxoisovalerate dehydrogenase E2 component (dihydrolipoyl transacylase): bkdB (DK63_2499).
- Enzyme N6-(dihydrolipoyl)lysine => Enzyme N6-(lipoyl)lysine. Enzyme N6-(dihydrolipoyl)lysine + NAD+ <=> Enzyme N6-(lipoyl)lysine + NADH + H+ (R07618, EC 1.8.1.4). Catalysed by dihydrolipoyl dehydrogenase: lpdA (DK63_563), lpdA (DK63_1290), lpdV (DK63_2501).
- Propanoate <=> Propanoyl-CoA. Acetyl-CoA + Propanoate <=> Acetate + Propanoyl-CoA (R00928, EC 2.8.3.1). Catalysed by propionate CoA-transferase: DK63_1413.
- Propanoate <=> Propanoyl phosphate. ATP + Propanoate <=> ADP + Propanoyl phosphate (R01353, EC 2.7.2.1). Catalysed by acetate kinase: ackA (DK63_2368).
- 3-Oxopropanoate <=> beta-Alanine. L-Alanine + 3-Oxopropanoate <=> Pyruvate + beta-Alanine (R00907, EC 2.6.1.18). Catalysed by beta-alanine--pyruvate transaminase: DK63_2868.
- Acetyl-CoA => Malonyl-CoA. ATP + Acetyl-CoA + HCO3- <=> ADP + Orthophosphate + Malonyl-CoA (R00742, EC 6.4.1.2). Catalysed by acetyl-CoA carboxylase, biotin carboxylase subunit: accC (DK63_351); acetyl-CoA carboxylase carboxyl transferase subunit alpha: accA (DK63_1393); acetyl-CoA carboxylase carboxyl transferase subunit beta: accD (DK63_1471); acetyl-CoA carboxylase biotin carboxyl carrier protein: accB (DK63_352).
- (S)-Methylmalonate semialdehyde => Propanoyl-CoA. (S)-Methylmalonate semialdehyde + CoA + NAD+ <=> Propanoyl-CoA + CO2 + NADH + H+ (R00935, EC 1.2.1.27). Catalysed by malonate-semialdehyde dehydrogenase (acetylating) / methylmalonate-semialdehyde dehydrogenase: mmsA.
- Succinate <=> Succinyl-CoA. ATP + Succinate + CoA <=> ADP + Orthophosphate + Succinyl-CoA (R00405, EC 6.2.1.5). Catalysed by succinyl-CoA synthetase alpha subunit: sucD (DK63_1296); succinyl-CoA synthetase beta subunit: sucC (DK63_1297).
- Glycerone phosphate => Methylglyoxal. Glycerone phosphate <=> Methylglyoxal + Orthophosphate (R01016, EC 4.2.3.3). Catalysed by methylglyoxal synthase: mgsA (DK63_2989).
- (S)-Lactate <=> Lactoyl-CoA. Lactoyl-CoA + Propanoate <=> (S)-Lactate + Propanoyl-CoA (R01449, EC 2.8.3.1). Catalysed by propionate CoA-transferase: DK63_1413.

This pathway is Propanoate metabolism - Brucella melitensis bv. 1 16M.
KEGG pathway bmel00640
Class: Metabolism > Carbohydrate metabolism

Modules complete in this genome:
- Propanoyl-CoA metabolism, propanoyl-CoA => succinyl-CoA (M00741)
